# Sphingolipid metabolism - Dickeya chrysanthemi
KEGG pathway dze00600
Organism: Dickeya chrysanthemi (Prokaryotes > Bacteria > Enterobacteria > Dickeya)
Genes are placed on KEGG's reference pathway by orthology. The organism may not use every step.
Only part of this genome's gene assignments is listed here.
Class: Metabolism > Lipid metabolism

Reactions:
Digalactosylceramide => Galactosylceramide. Digalactosylceramide + H2O <=> Galactosylceramide + D-Galactose (R04019, EC 3.2.1.22). Catalysed by alpha-galactosidase: Dd1591_2658.
Lactosylceramide => Glucosylceramide. Lactosylceramide + H2O <=> Glucosylceramide + D-Galactose (R03355, EC 3.2.1.23). Catalysed by beta-galactosidase: Dd1591_2733.
alpha-D-Galactosyl-(1->4)-beta-D-galactosyl-(1->4)-beta-D-glucosyl-(1<->1)-ceramide => Lactosylceramide. alpha-D-Galactosyl-(1->4)-beta-D-galactosyl-(1->4)-beta-D-glucosyl-(1<->1)-ceramide + H2O <=> D-Galactose + Lactosylceramide (R03618, EC 3.2.1.22). Catalysed by alpha-galactosidase: Dd1591_2658.
